One CAZy family.
Mechanism: Inverting e
Clan: GH-S
3D Structure Status: ( α / α ) 6 barrel

Activities (name, then the residues and bonds around the reacting bond, then the reactant):
EC 3.2.1.71: glucan endo-b-1,2-glucosidase bDGlcp 1,2 bDGlcp 1,2 bDGlcp 1,2 bDGlcp H2O
Characterized enzymes:
glucan endo-β-1,2-glucosidase (SkSGL; Sked_30460), EC 3.2.1.71 - Sanguibacter keddieii DSM 10542; GenBank ACZ22946.1; UniProt D1BCF9

Name of this entry: Glycoside Hydrolase family GH193.